# Monobactam biosynthesis - Kluyvera intermedia
KEGG pathway kie00261
Organism: Kluyvera intermedia (Prokaryotes > Bacteria > Enterobacteria > Kluyvera)
Derived from the reference map by orthology, which does not show that the pathway is active here.
Class: Metabolism > Biosynthesis of other secondary metabolites

Monobactams are beta-lactam antibiotics containing a monocyclic beta-lactam nucleus, which is structurally different from penicillin and cephalosporin core structures with another fused ring. This diagram shows biosynthesis of nocardicin A, a naturally occurring monobactam, via the pentapeptide formed by condensation of L-4-hydroxyphenylglycine (L-pHPG), L-arginine and L-serine. Other naturally occurring monobactams are also shown but the biosynthetic pathway is not yet fully characterized. Sulfazecin and other 3-aminomonobactamic acid derivatives are derived from serine or threonine, and tabtoxinine-beta-lactam is a phytotoxin. Aztreonam, a synthetic monobactam originally isolated as SQ 26,180 from Chromobacterium violaceum, is the first clinically used monobactam.

Reactions:
L-Aspartate => 4-Phospho-L-aspartate. ATP + L-Aspartate <=> ADP + 4-Phospho-L-aspartate (R00480, EC 2.7.2.4). Catalysed by aspartate kinase: lysC_1 (NCTC12125_01061), lysC_2 (NCTC12125_03473); bifunctional aspartokinase / homoserine dehydrogenase 1: thrA_2 (NCTC12125_03055); bifunctional aspartokinase / homoserine dehydrogenase 2: metL_2 (NCTC12125_03672).
Sulfate => Adenylyl sulfate. ATP + Sulfate <=> Diphosphate + Adenylyl sulfate (R00529, EC 2.7.7.4). Catalysed by sulfate adenylyltransferase subunit 1: cysN (NCTC12125_04934); sulfate adenylyltransferase subunit 2: cysD (NCTC12125_04933).
Pyruvate + L-Aspartate 4-semialdehyde => (2S,4S)-4-Hydroxy-2,3,4,5-tetrahydrodipicolinate. L-Aspartate 4-semialdehyde + Pyruvate <=> (2S,4S)-4-Hydroxy-2,3,4,5-tetrahydrodipicolinate + H2O (R10147, EC 4.3.3.7). Catalysed by 4-hydroxy-tetrahydrodipicolinate synthase: dapA (NCTC12125_00247).
(2S,4S)-4-Hydroxy-2,3,4,5-tetrahydrodipicolinate => 2,3,4,5-Tetrahydrodipicolinate. 2,3,4,5-Tetrahydrodipicolinate + NAD+ + H2O <=> (2S,4S)-4-Hydroxy-2,3,4,5-tetrahydrodipicolinate + NADH + H+ (R04198, EC 1.17.1.8). Catalysed by 4-hydroxy-tetrahydrodipicolinate reductase: dapB (NCTC12125_03003).
(2S,4S)-4-Hydroxy-2,3,4,5-tetrahydrodipicolinate => 2,3,4,5-Tetrahydrodipicolinate. 2,3,4,5-Tetrahydrodipicolinate + NADP+ + H2O <=> (2S,4S)-4-Hydroxy-2,3,4,5-tetrahydrodipicolinate + NADPH + H+ (R04199, EC 1.17.1.8). Catalysed by 4-hydroxy-tetrahydrodipicolinate reductase: dapB.

Other genes on the map:
asd (NCTC12125_04218): Aspartate-semialdehyde dehydrogenase [K00133; EC 1.2.1.11]
